A KEGG organism pathway
Organism: Vibrio aquimaris (Prokaryotes > Bacteria > other Gammaproteobacteria > Vibrio)
The steps and any description are KEGG's general ones. This genome's genes are matched to them by orthology.
Only part of this genome's gene assignments is listed here.

[Reactions]
- L-Gulono-1,4-lactone => L-xylo-Hexulonolactone. L-Gulono-1,4-lactone + Oxygen <=> L-xylo-Hexulonolactone + Hydrogen peroxide (R03184, EC 1.1.3.8). Catalysed by L-gulonolactone oxidase: xyoA (FIV01_07260).

The pathway described above: Ascorbate and aldarate metabolism - Vibrio aquimaris
KEGG pathway vaq00053
Class: Metabolism > Carbohydrate metabolism
